Organism: Alicyclobacillus acidocaldarius subsp. acidocaldarius DSM 446. Proteins placed by automatic annotation (unreviewed entries).

Sub-pathway: L-serine from 3-phospho-D-glycerate
Step 1 of 3: phosphoglycerate dehydrogenase (EC 1.1.1.95); 2-oxoglutarate reductase (EC 1.1.1.399). Genes: Aaci_1231 (C8WVY8)
  (2R)-3-phosphoglycerate + NAD(+) = 3-phosphooxypyruvate + NADH + H(+) [RHEA:12641]
  (R)-2-hydroxyglutarate + NAD(+) = 2-oxoglutarate + NADH + H(+) [RHEA:49612]
Step 2 of 3: phosphoserine transaminase (EC 2.6.1.52). Genes: serC (Aaci_1232, C8WVY9)
  O-phospho-L-serine + 2-oxoglutarate = 3-phosphooxypyruvate + L-glutamate [RHEA:14329]
  4-(phosphooxy)-L-threonine + 2-oxoglutarate = (R)-3-hydroxy-2-oxo-4-phosphooxybutanoate + L-glutamate [RHEA:16573]

Pathway: L-serine biosynthesis (amino-acid biosynthesis) in Alicyclobacillus acidocaldarius subsp. acidocaldarius DSM 446.
